Menaquinone biosynthesis in Mesomycoplasma hyopneumoniae 168-L

Genome GCF_000400855.1 (Mycoplasmota); 2 of 12 orthologous groups present.

- MenH, 2-succinyl-6-hydroxy-2,4-cyclohexadiene-1-carboxylate synthase (COG0596; EC 4.2.99.20): MHP168L_RS00915 (WP_011206085.1, 274 aa), MHP168L_RS01450 (WP_011284027.1, 266 aa)
  5-enolpyruvoyl-6-hydroxy-2-succinyl-cyclohex-3-ene-1-carboxylate = (1R,6R)-6-hydroxy-2-succinyl-cyclohexa-2,4-diene-1-carboxylate + pyruvate
- MtnN, Futalosine hydrolase (COG0775; EC 3.2.2.26): MHP168L_RS02600 (WP_014579894.1, 218 aa)
  futalosine + H2O = dehypoxanthine futalosine + hypoxanthine
Not found in this genome: MenF (COG1169), MenD (COG1165), MenC (COG1441), MenE/FadK (COG0318), MenB (COG0447), FadM (COG0824), MenA (COG1575), MqnA (COG1427), Add (COG1816), MqnD (COG2107)
